Methylglyoxal degradation in Pitta sordida

Class: Secondary metabolite metabolism. Proteins placed by automatic annotation (unreviewed entries).

Sub-pathway: (R)-lactate from methylglyoxal
Step 1 of 2: lactoylglutathione lyase (EC 4.4.1.5). Genes: Glo1 (PITSOR_R11444, A0A851FUP5)
  (R)-S-lactoylglutathione = methylglyoxal + glutathione [RHEA:19069]
